# mitochondrial electron transport / ATP synthesis > unspecified

Organism: Chlamydomonas reinhardtii
Source: MapMan bin assignment (MapMan 3, JGI v5.5)

Genes assigned to this bin (2):
- CHLRE_11g467612v5 (uncharacterized protein)
- CHLRE_03g154850v5 (uncharacterized protein)

Identifier: 9.99
Parent bin: mitochondrial electron transport / ATP synthesis
